Pathway: Carbapenem biosynthesis - Methylococcus mesophilus
KEGG pathway mmeo00332
Organism: Methylococcus mesophilus (Prokaryotes > Bacteria > other Gammaproteobacteria > Methylococcus)
Projected from a reference pathway through KEGG orthologs, so not all of it need apply to this organism.
Class: Metabolism > Biosynthesis of other secondary metabolites

Reactions
L-Glutamate => L-Glutamyl 5-phosphate. ATP + L-Glutamate <=> ADP + L-Glutamyl 5-phosphate (R00239, EC 2.7.2.11). Catalysed by glutamate 5-kinase: proB (OOT43_17430).
L-Glutamyl 5-phosphate => L-Glutamate 5-semialdehyde. L-Glutamate 5-semialdehyde + Orthophosphate + NADP+ <=> L-Glutamyl 5-phosphate + NADPH + H+ (R03313, EC 1.2.1.41). Catalysed by glutamate-5-semialdehyde dehydrogenase: OOT43_04960.
